Organism: Cucumis sativus L.
Source: MapMan bin assignment (PLAZA 5.0)

Genes assigned to this bin (5):
CsaV3_2G003860, CsaV3_3G040160, CsaV3_2G003870, CsaV3_4G029660, CsaV3_5G036860

MapMan bin: External stimuli response > pathogen > defense mechanisms > WRKY33-dependent plant immunity > WRKY33-activating protein (SIB)
Identifier: 26.9.3.3.2
Parent bin: External stimuli response > pathogen > defense mechanisms > WRKY33-dependent plant immunity
